Organism: Spirosoma sordidisoli. Proteins placed by automatic annotation (unreviewed entries).

Other members. Genes: efp (EQG79_18605, A0A4Q2UGU2)

Pathway: polypeptide chain elongation (protein biosynthesis) in Spirosoma sordidisoli.
